Lipoic acid metabolism - Mesorhizobium huakuii
KEGG pathway mhua00785
Organism: Mesorhizobium huakuii (Prokaryotes > Bacteria > Alphaproteobacteria > Mesorhizobium)
Derived from the reference map by orthology, which does not show that the pathway is active here.
Class: Metabolism > Metabolism of cofactors and vitamins

Pyruvate oxidation, pyruvate => acetyl-CoA (module M00307, complete in this genome)
1. Pyruvate + Thiamin diphosphate => 2-(alpha-Hydroxyethyl)thiamine diphosphate. Pyruvate + Thiamin diphosphate <=> 2-(alpha-Hydroxyethyl)thiamine diphosphate + CO2 (R00014, EC 1.2.4.1). Catalysed by pyruvate dehydrogenase E1 component subunit alpha: pdhA (MCHK_2164); pyruvate dehydrogenase E1 component subunit beta: MCHK_2165.
2. 2-(alpha-Hydroxyethyl)thiamine diphosphate + Enzyme N6-(lipoyl)lysine <=> [Dihydrolipoyllysine-residue acetyltransferase] S-acetyldihydrolipoyllysine + Thiamin diphosphate (R03270, EC 1.2.4.1). Catalysed by pyruvate dehydrogenase E1 component subunit alpha: pdhA; pyruvate dehydrogenase E1 component subunit beta: MCHK_2165.
3. [Dihydrolipoyllysine-residue acetyltransferase] S-acetyldihydrolipoyllysine => Acetyl-CoA + Enzyme N6-(dihydrolipoyl)lysine. Acetyl-CoA + Enzyme N6-(dihydrolipoyl)lysine <=> CoA + [Dihydrolipoyllysine-residue acetyltransferase] S-acetyldihydrolipoyllysine (R02569, EC 2.3.1.12). Catalysed by pyruvate dehydrogenase E2 component (dihydrolipoyllysine-residue acetyltransferase): MCHK_08810, MCHK_10010.
* Alternative to steps 1-3: Pyruvate => Acetyl-CoA. Pyruvate + CoA + NAD+ <=> Acetyl-CoA + CO2 + NADH + H+ (R00209, EC 1.2.1.104). Catalysed by pyruvate dehydrogenase E1 component subunit alpha: pdhA; pyruvate dehydrogenase E1 component subunit beta: MCHK_2165; dihydrolipoyl dehydrogenase: lpdA (MCHK_2169), MCHK_5509, lpdA (MCHK_5640); pyruvate dehydrogenase E2 component (dihydrolipoyllysine-residue acetyltransferase): MCHK_08810, MCHK_10010.
4. Enzyme N6-(dihydrolipoyl)lysine <=> Enzyme N6-(lipoyl)lysine. Enzyme N6-(dihydrolipoyl)lysine + NAD+ <=> Enzyme N6-(lipoyl)lysine + NADH + H+ (R07618, EC 1.8.1.4). Catalysed by dihydrolipoyl dehydrogenase: lpdA, MCHK_5509.

Lipoic acid biosynthesis, plants and bacteria, octanoyl-ACP => dihydrolipoyl-E2/H (module M00881, complete in this genome)
1. Octanoyl-[acp] => [Lipoyl-carrier protein E2]-N6-octanoyl-L-lysine. Octanoyl-[acp] + Lipoyl-carrier protein E2 <=> [Lipoyl-carrier protein E2]-N6-octanoyl-L-lysine + Acyl-carrier protein (R12427, EC 2.3.1.181). Catalysed by lipoyl(octanoyl) transferase: lipB (MCHK_2953).
2. [Lipoyl-carrier protein E2]-N6-octanoyl-L-lysine => Enzyme N6-(dihydrolipoyl)lysine. [Lipoyl-carrier protein E2]-N6-octanoyl-L-lysine + [Fe-S] cluster scaffold protein carrying a [4Fe-4S]2+ cluster + 2 S-Adenosyl-L-methionine + 2 Reduced [2Fe-2S] ferredoxin + 8 H+ <=> Enzyme N6-(dihydrolipoyl)lysine + [Fe-S] cluster scaffold protein + 2 Hydrogen sulfide + 4 Fe2+ + 2 L-Methionine + 2 5'-Deoxyadenosine + 2 Oxidized [2Fe-2S] ferredoxin (R12423, EC 2.8.1.8). Catalysed by lipoyl synthase: lipA (MCHK_2171).
3. From the substrate of step 1: Octanoyl-[acp] => [Glycine cleavage system H]-N6-octanoyl-L-lysine. Octanoyl-[acp] + Glycine cleavage system H <=> [Glycine cleavage system H]-N6-octanoyl-L-lysine + Acyl-carrier protein (R12428, EC 2.3.1.181). Catalysed by lipoyl(octanoyl) transferase: lipB.
4. [Glycine cleavage system H]-N6-octanoyl-L-lysine => Dihydrolipoylprotein. [Glycine cleavage system H]-N6-octanoyl-L-lysine + [Fe-S] cluster scaffold protein carrying a [4Fe-4S]2+ cluster + 2 S-Adenosyl-L-methionine + 2 Reduced [2Fe-2S] ferredoxin + 8 H+ <=> Dihydrolipoylprotein + [Fe-S] cluster scaffold protein + 2 Hydrogen sulfide + 4 Fe2+ + 2 L-Methionine + 2 5'-Deoxyadenosine + 2 Oxidized [2Fe-2S] ferredoxin (R12424, EC 2.8.1.8). Catalysed by lipoyl synthase: lipA.

Glycine cleavage system (module M00621, complete in this genome)
1. Glycine + Lipoylprotein <=> [Protein]-S8-aminomethyldihydrolipoyllysine + CO2 (R03425, EC 1.4.4.2). Catalysed by glycine cleavage system P protein (glycine dehydrogenase): gcvP (MCHK_2559).
2. [Protein]-S8-aminomethyldihydrolipoyllysine + Tetrahydrofolate <=> Dihydrolipoylprotein + 5,10-Methylenetetrahydrofolate + Ammonia (R04125, EC 2.1.2.10). Catalysed by glycine cleavage system T protein (aminomethyltransferase): gcvT (MCHK_2557), MCHK_5857.
3. Dihydrolipoylprotein <=> Lipoylprotein. Dihydrolipoylprotein + NAD+ <=> Lipoylprotein + NADH + H+ (R03815, EC 1.8.1.4). Catalysed by dihydrolipoyl dehydrogenase: lpdA, MCHK_5509.
4. From the substrate of step 2: Glycine + Tetrahydrofolate => Ammonia + 5,10-Methylenetetrahydrofolate. Glycine + Tetrahydrofolate + NAD+ <=> 5,10-Methylenetetrahydrofolate + Ammonia + CO2 + NADH + H+ (R01221, EC 1.4.1.27). Catalysed by glycine cleavage system P protein (glycine dehydrogenase): gcvP; dihydrolipoyl dehydrogenase: lpdA, MCHK_5509; glycine cleavage system T protein (aminomethyltransferase): gcvT, MCHK_5857; glycine cleavage system H protein: gcvH (MCHK_2558).

Further reactions
* Links Enzyme N6-(dihydrolipoyl)lysine + 2-Methylpropanoyl-CoA and [Dihydrolipoyllysine-residue (2-methylpropanoyl)transferase] S-(2-methylpropanoyl)dihydrolipoyllysine. 2-Methylpropanoyl-CoA + Enzyme N6-(dihydrolipoyl)lysine <=> CoA + [Dihydrolipoyllysine-residue (2-methylpropanoyl)transferase] S-(2-methylpropanoyl)dihydrolipoyllysine (R02662, EC 2.3.1.168). Catalysed by 2-oxoisovalerate dehydrogenase E2 component (dihydrolipoyl transacylase): MCHK_5641.
* Links Enzyme N6-(dihydrolipoyl)lysine + (S)-2-Methylbutanoyl-CoA and [Dihydrolipoyllysine-residue (2-methylpropanoyl)transferase] S-(2-methylbutanoyl)dihydrolipoyllysine. (S)-2-Methylbutanoyl-CoA + Enzyme N6-(dihydrolipoyl)lysine <=> CoA + [Dihydrolipoyllysine-residue (2-methylpropanoyl)transferase] S-(2-methylbutanoyl)dihydrolipoyllysine (R03174, EC 2.3.1.168). Catalysed by 2-oxoisovalerate dehydrogenase E2 component (dihydrolipoyl transacylase): MCHK_5641.
* Links Enzyme N6-(dihydrolipoyl)lysine + 3-Methylbutanoyl-CoA and [Dihydrolipoyllysine-residue (2-methylpropanoyl)transferase] S-(3-methylbutanoyl)dihydrolipoyllysine. 3-Methylbutanoyl-CoA + Enzyme N6-(dihydrolipoyl)lysine <=> CoA + [Dihydrolipoyllysine-residue (2-methylpropanoyl)transferase] S-(3-methylbutanoyl)dihydrolipoyllysine (R04097, EC 2.3.1.168). Catalysed by 2-oxoisovalerate dehydrogenase E2 component (dihydrolipoyl transacylase): MCHK_5641.
* 2-Oxoglutarate + Thiamin diphosphate => 3-Carboxy-1-hydroxypropyl-ThPP. 2-Oxoglutarate + Thiamin diphosphate <=> 3-Carboxy-1-hydroxypropyl-ThPP + CO2 (R00621, EC 1.2.4.2). Catalysed by 2-oxoglutarate dehydrogenase E1 component: MCHK_5513.
* 3-Carboxy-1-hydroxypropyl-ThPP + Enzyme N6-(lipoyl)lysine <=> [Dihydrolipoyllysine-residue succinyltransferase] S-succinyldihydrolipoyllysine + Thiamin diphosphate (R03316, EC 1.2.4.2). Catalysed by 2-oxoglutarate dehydrogenase E1 component: MCHK_5513.
* Links Thiamin diphosphate + 3-Methyl-2-oxobutanoic acid and 2-Methyl-1-hydroxypropyl-ThPP. 3-Methyl-2-oxobutanoic acid + Thiamin diphosphate <=> 2-Methyl-1-hydroxypropyl-ThPP + CO2 (R07599, EC 1.2.4.4). Catalysed by 2-oxoisovalerate dehydrogenase E1 component subunit alpha: MCHK_5643; 2-oxoisovalerate dehydrogenase E1 component subunit beta: MCHK_5642; 2-oxoisovalerate dehydrogenase E1 component: MCHK_6040.
* Links 2-Methyl-1-hydroxypropyl-ThPP + Enzyme N6-(lipoyl)lysine and Thiamin diphosphate + [Dihydrolipoyllysine-residue (2-methylpropanoyl)transferase] S-(2-methylpropanoyl)dihydrolipoyllysine. 2-Methyl-1-hydroxypropyl-ThPP + Enzyme N6-(lipoyl)lysine <=> [Dihydrolipoyllysine-residue (2-methylpropanoyl)transferase] S-(2-methylpropanoyl)dihydrolipoyllysine + Thiamin diphosphate (R07600, EC 1.2.4.4). Catalysed by 2-oxoisovalerate dehydrogenase E1 component subunit alpha: MCHK_5643; 2-oxoisovalerate dehydrogenase E1 component subunit beta: MCHK_5642; 2-oxoisovalerate dehydrogenase E1 component: MCHK_6040.
* Links Thiamin diphosphate + 4-Methyl-2-oxopentanoate and 3-Methyl-1-hydroxybutyl-ThPP. 4-Methyl-2-oxopentanoate + Thiamin diphosphate <=> 3-Methyl-1-hydroxybutyl-ThPP + CO2 (R07601, EC 1.2.4.4). Catalysed by 2-oxoisovalerate dehydrogenase E1 component subunit alpha: MCHK_5643; 2-oxoisovalerate dehydrogenase E1 component subunit beta: MCHK_5642; 2-oxoisovalerate dehydrogenase E1 component: MCHK_6040.
* Links 3-Methyl-1-hydroxybutyl-ThPP + Enzyme N6-(lipoyl)lysine and Thiamin diphosphate + [Dihydrolipoyllysine-residue (2-methylpropanoyl)transferase] S-(3-methylbutanoyl)dihydrolipoyllysine. 3-Methyl-1-hydroxybutyl-ThPP + Enzyme N6-(lipoyl)lysine <=> [Dihydrolipoyllysine-residue (2-methylpropanoyl)transferase] S-(3-methylbutanoyl)dihydrolipoyllysine + Thiamin diphosphate (R07602, EC 1.2.4.4). Catalysed by 2-oxoisovalerate dehydrogenase E1 component subunit alpha: MCHK_5643; 2-oxoisovalerate dehydrogenase E1 component subunit beta: MCHK_5642; 2-oxoisovalerate dehydrogenase E1 component: MCHK_6040.
* Links Thiamin diphosphate + (S)-3-Methyl-2-oxopentanoic acid and 2-Methyl-1-hydroxybutyl-ThPP. (S)-3-Methyl-2-oxopentanoic acid + Thiamin diphosphate <=> 2-Methyl-1-hydroxybutyl-ThPP + CO2 (R07603, EC 1.2.4.4). Catalysed by 2-oxoisovalerate dehydrogenase E1 component subunit alpha: MCHK_5643; 2-oxoisovalerate dehydrogenase E1 component subunit beta: MCHK_5642; 2-oxoisovalerate dehydrogenase E1 component: MCHK_6040.
* Links 2-Methyl-1-hydroxybutyl-ThPP + Enzyme N6-(lipoyl)lysine and Thiamin diphosphate + [Dihydrolipoyllysine-residue (2-methylpropanoyl)transferase] S-(2-methylbutanoyl)dihydrolipoyllysine. 2-Methyl-1-hydroxybutyl-ThPP + Enzyme N6-(lipoyl)lysine <=> [Dihydrolipoyllysine-residue (2-methylpropanoyl)transferase] S-(2-methylbutanoyl)dihydrolipoyllysine + Thiamin diphosphate (R07604, EC 1.2.4.4). Catalysed by 2-oxoisovalerate dehydrogenase E1 component subunit alpha: MCHK_5643; 2-oxoisovalerate dehydrogenase E1 component subunit beta: MCHK_5642; 2-oxoisovalerate dehydrogenase E1 component: MCHK_6040.
* [Dihydrolipoyllysine-residue succinyltransferase] S-glutaryldihydrolipoyllysine => Enzyme N6-(dihydrolipoyl)lysine + Glutaryl-CoA. Glutaryl-CoA + Enzyme N6-(dihydrolipoyl)lysine <=> CoA + [Dihydrolipoyllysine-residue succinyltransferase] S-glutaryldihydrolipoyllysine (R02571, EC 2.3.1.61). Catalysed by 2-oxoglutarate dehydrogenase E2 component (dihydrolipoamide succinyltransferase): odhB (MCHK_5512).
* [Dihydrolipoyllysine-residue succinyltransferase] S-succinyldihydrolipoyllysine => Succinyl-CoA + Enzyme N6-(dihydrolipoyl)lysine. Succinyl-CoA + Enzyme N6-(dihydrolipoyl)lysine <=> CoA + [Dihydrolipoyllysine-residue succinyltransferase] S-succinyldihydrolipoyllysine (R02570, EC 2.3.1.61). Catalysed by 2-oxoglutarate dehydrogenase E2 component (dihydrolipoamide succinyltransferase): odhB.

Modules complete in this genome
* Glycine cleavage system (M00621)
* Pyruvate oxidation, pyruvate => acetyl-CoA (M00307)
* Lipoic acid biosynthesis, plants and bacteria, octanoyl-ACP => dihydrolipoyl-E2/H (M00881)
